Riboflavin biosynthesis in Paracoccus litorisediminis

Class: Cofactor biosynthesis. Proteins placed by automatic annotation (unreviewed entries).

Sub-pathway: 2-hydroxy-3-oxobutyl phosphate from D-ribulose 5-phosphate
Step 1 of 1: 3,4-dihydroxy-2-butanone-4-phosphate synthase (EC 4.1.99.12). Genes: ribB (GL300_12080, A0A844HNL6)
  D-ribulose 5-phosphate = (2S)-2-hydroxy-3-oxobutyl phosphate + formate + H(+) [RHEA:18457]

Sub-pathway: 5-amino-6-(D-ribitylamino)uracil from GTP
Step 1 of 4: GTP cyclohydrolase II (EC 3.5.4.25). Genes: ribA (GL300_07070, A0A844HGC2)
  GTP + 4 H2O = 2,5-diamino-6-hydroxy-4-(5-phosphoribosylamino)-pyrimidine + formate + 2 phosphate + 3 H(+) [RHEA:23704]
Step 2 of 4: diaminohydroxyphosphoribosylaminopyrimidine deaminase (EC 3.5.4.26); 5-amino-6-(5-phosphoribosylamino)uracil reductase (EC 1.1.1.193). Genes: ribD (GL300_12110, A0A844HIG8)
  2,5-diamino-6-hydroxy-4-(5-phosphoribosylamino)-pyrimidine + H2O + H(+) = 5-amino-6-(5-phospho-D-ribosylamino)uracil + NH4(+) [RHEA:21868]
  5-amino-6-(5-phospho-D-ribitylamino)uracil + NADP(+) = 5-amino-6-(5-phospho-D-ribosylamino)uracil + NADPH + H(+) [RHEA:17845]

Sub-pathway: riboflavin from 2-hydroxy-3-oxobutyl phosphate and 5-amino-6-(D-ribitylamino)uracil
Step 1 of 2: 6,7-dimethyl-8-ribityllumazine synthase (EC 2.5.1.78). Genes: ribH (GL300_12075, A0A844HJ93), ribH (GL300_13540, A0A844HPA1)
  (2S)-2-hydroxy-3-oxobutyl phosphate + 5-amino-6-(D-ribitylamino)uracil = 6,7-dimethyl-8-(1-D-ribityl)lumazine + phosphate + 2 H2O + H(+) [RHEA:26152]
